Organism: Pacificibacter marinus. Proteins placed by automatic annotation (unreviewed entries).

Sub-pathway: (S)-dihydroorotate from bicarbonate
Step 1 of 3: carbamoyl-phosphate synthase (glutamine-hydrolyzing) (EC 6.3.5.5); glutaminase (EC 3.5.1.2). Genes: carA (PAM7971_01848, A0A1Y5SHA2)
  hydrogencarbonate + L-glutamine + 2 ATP + H2O = carbamoyl phosphate + L-glutamate + 2 ADP + phosphate + 2 H(+) [RHEA:18633]
  L-glutamine + H2O = L-glutamate + NH4(+) [RHEA:15889]
Step 1 of 3: carbamoyl-phosphate synthase (glutamine-hydrolyzing) (EC 6.3.5.5); carbamoyl-phosphate synthase (ammonia) (EC 6.3.4.16). Genes: carB (PAM7971_00140, A0A1Y5RA46)
  hydrogencarbonate + L-glutamine + 2 ATP + H2O = carbamoyl phosphate + L-glutamate + 2 ADP + phosphate + 2 H(+) [RHEA:18633]
  hydrogencarbonate + NH4(+) + 2 ATP = carbamoyl phosphate + 2 ADP + phosphate + 2 H(+) [RHEA:18029]
Step 2 of 3: aspartate carbamoyltransferase (EC 2.1.3.2). Genes: pyrB (PAM7971_03291, A0A1Y5TJI9)
  carbamoyl phosphate + L-aspartate = N-carbamoyl-L-aspartate + phosphate + H(+) [RHEA:20013]
Step 3 of 3: dihydroorotase (EC 3.5.2.3). Genes: pyrC_1 (PAM7971_02116, A0A1Y5SNC6)
  (S)-dihydroorotate + H2O = N-carbamoyl-L-aspartate + H(+) [RHEA:24296]

Sub-pathway: orotate from (S)-dihydroorotate (quinone route)
Step 1 of 1: dihydroorotate dehydrogenase (quinone) (EC 1.3.5.2). Genes: pyrD_2 (PAM7971_00211, A0A1Y5RC46)
  (S)-dihydroorotate + a quinone = orotate + a quinol [RHEA:30187]

Sub-pathway: UMP from orotate
Step 1 of 2: orotate phosphoribosyltransferase (EC 2.4.2.10). Genes: pyrE_1 (PAM7971_00057, A0A1Y5R867), pyrE_2 (PAM7971_02117, A0A1Y5SSF3)
  orotidine 5'-phosphate + diphosphate = orotate + 5-phospho-alpha-D-ribose 1-diphosphate [RHEA:10380]
Step 2 of 2: orotidine-5'-phosphate decarboxylase (EC 4.1.1.23). Genes: pyrF (PAM7971_03233, A0A1Y5THP3)
  orotidine 5'-phosphate + H(+) = UMP + CO2 [RHEA:11596]

Not placed at a step:
Member. Genes: pyrD_1 (PAM7971_00055, A0A1Y5RBT2)
  (S)-dihydroorotate + A = orotate + AH2 [RHEA:18073]

Pathway: UMP biosynthesis via de novo pathway (pyrimidine metabolism) in Pacificibacter marinus.
